Pentose phosphate pathway in Myotis davidii

Class: Carbohydrate degradation. Proteins placed by automatic annotation (unreviewed entries).

Sub-pathway: D-glyceraldehyde 3-phosphate and beta-D-fructose 6-phosphate from D-ribose 5-phosphate and D-xylulose 5-phosphate (non-oxidative stage)
Step 2 of 3: transaldolase (EC 2.2.1.2). Genes: MDA_GLEAN10005477 (L5M1D2)
  D-sedoheptulose 7-phosphate + D-glyceraldehyde 3-phosphate = D-erythrose 4-phosphate + beta-D-fructose 6-phosphate [RHEA:17053]

Sub-pathway: D-ribulose 5-phosphate from D-glucose 6-phosphate (oxidative stage)
Step 1 of 3: glucose-6-phosphate dehydrogenase (NADP(+)) (EC 1.1.1.49); glucose-6-phosphate dehydrogenase [NAD(P)(+)] (EC 1.1.1.363). Genes: MDA_GLEAN10008008 (L5M3T6), MDA_GLEAN10001826 (L5MEX5)
  D-glucose 6-phosphate + NADP(+) = 6-phospho-D-glucono-1,5-lactone + NADPH + H(+) [RHEA:15841]
Step 2 of 3: 6-phosphogluconolactonase (EC 3.1.1.31). Genes: MDA_GLEAN10002983 (L5LC19)
  6-phospho-D-glucono-1,5-lactone + H2O = 6-phospho-D-gluconate + H(+) [RHEA:12556]
Step 3 of 3: phosphogluconate dehydrogenase (NADP(+)-dependent, decarboxylating) (EC 1.1.1.44). Genes: MDA_GLEAN10024394 (L5LPQ4)
  6-phospho-D-gluconate + NADP(+) = D-ribulose 5-phosphate + CO2 + NADPH [RHEA:10116]

Not placed at a step:
Other members. Genes: MDA_GLEAN10024408 (L5LRB8)
